UMP biosynthesis via salvage pathway in Lactobacillus selangorensis

Class: Pyrimidine metabolism. Proteins placed by automatic annotation (unreviewed entries).

Sub-pathway: UMP from uracil
Step 1 of 1: uracil phosphoribosyltransferase (EC 2.4.2.9). Genes: upp (IV40_GL000480, A0A0R2GBF4)
  UMP + diphosphate = 5-phospho-alpha-D-ribose 1-diphosphate + uracil [RHEA:13017]

Sub-pathway: UMP from uridine
Step 1 of 1: uridine/cytidine kinase (EC 2.7.1.48). Genes: udk (IV40_GL000066, A0A0R2GAJ7)
  uridine + ATP = UMP + ADP + H(+) [RHEA:16825]
  cytidine + ATP = CMP + ADP + H(+) [RHEA:24674]
